AGORA2 Leclercia adecarboxylata ATCC 23216 NBRC 102595: Urea cycle
Organism: Leclercia adecarboxylata ATCC 23216 NBRC 102595
7 reactions and 6 genes.
Reactions are grouped by the subsystem they have in other AGORA2 strains.

- Acetyl-CoA + L-glutamate => N-acetyl-L-glutamate(2-) + CoA + H+ in the cytoplasm. N-acetylglutamate synthase (EC 2.3.1.1), encoded by GLAD_RS15500. MetaNetX MNXR30582.
- N(2)-acetyl-L-ornithine + H2O <=> Acetate + Ornithine in the cytoplasm. Acetylornithine deacetylase, reversible (EC 3.5.1.14, 3.5.1.16), encoded by GLAD_RS11530. MetaNetX MNXR30607.
- Carbamoyl phosphate + Ornithine <=> L-citrulline + H+ + phosphate in the cytoplasm. ornithine carbamoyltransferase (EC 2.1.3.3), encoded by GLAD_RS08695. MetaNetX MNXR51003.
- H+ + Ornithine => CO2 + Putrescine in the cytoplasm. Ornithine Decarboxylase (EC 4.1.1.17), encoded by GLAD_RS14955. Rhea 22967; KEGG R00670; MetaNetX MNXR102209.
- S-Adenosylmethioninamine + Putrescine => 5-Methylthioadenosine + H+ + Spermidine in the cytoplasm. Spermidine Synthase (EC 2.5.1.16), encoded by GLAD_RS07390. KEGG R01920; MetaNetX MNXR95860.
- 2-acetamido-5-oxopentanoate + NADP+ + phosphate <=> N-acetyl-L-gamma-glutamyl phosphate(3-) + H+ + NADPH in the cytoplasm. N-acetyl-g-glutamyl-phosphate reductase (EC 1.2.1.38), encoded by GLAD_RS11535. MetaNetX MNXR571.
- L-Glutamate 5-semialdehyde => 1-Pyrroline-5-carboxylate + H2O + H+ in the cytoplasm. L-Glutamate 5-Semialdehyde Dehydratase (Spontaneous), no gene assigned. Rhea 28237; KEGG R03314; MetaNetX MNXR99897.

Genes: GLAD_RS15500, GLAD_RS11530, GLAD_RS11535, GLAD_RS08695, GLAD_RS14955, GLAD_RS07390